MapMan bin: Cell division > meiotic recombination > meiotic crossover > FIGL1-FLIP meiotic crossover regulator complex > component FLIP
Species: Solanum lycopersicum
Database: MapMan bin assignment (MapMan store resource 539)
Identifier: 13.3.5.5.2
Parent bin: Cell division > meiotic recombination > meiotic crossover > FIGL1-FLIP meiotic crossover regulator complex

Genes assigned to this bin (1):
- LOC101267650 (uncharacterized LOC101267650)
